Secondary bile acid biosynthesis - Hydrogenimonas sp. MAG
KEGG pathway hyo00121
Organism: Hydrogenimonas sp. MAG (Prokaryotes > Bacteria > Campylobacterota > Hydrogenimonas)
Projected from a reference pathway through KEGG orthologs, so not all of it need apply to this organism.
Class: Metabolism > Lipid metabolism

## Genes
NNO_1099: 3-oxoacyl-[acyl-carrier protein] reductase [K00076; EC 1.1.1.159]
